A KEGG organism pathway
Organism: Desulforamulus reducens (Prokaryotes > Bacteria > Clostridia > Desulforamulus)
Derived from the reference map by orthology, which does not show that the pathway is active here.

Reaction sequence 1:
1) Pyruvate => (S)-2-Acetolactate. (S)-2-Acetolactate + CO2 <=> 2 Pyruvate (R00226, EC 2.2.1.6). Catalysed by acetolactate synthase I/II/III large subunit: Dred_0281, Dred_0284; acetolactate synthase I/III small subunit: Dred_0282, Dred_2896.
2) (S)-2-Acetolactate <=> 3-Hydroxy-3-methyl-2-oxobutanoic acid (R05071, EC 1.1.1.86). Catalysed by ketol-acid reductoisomerase: Dred_0283.
3) 3-Hydroxy-3-methyl-2-oxobutanoic acid <=> (R)-2,3-Dihydroxy-3-methylbutanoate. (R)-2,3-Dihydroxy-3-methylbutanoate + NADP+ <=> 3-Hydroxy-3-methyl-2-oxobutanoic acid + NADPH + H+ (R04440, EC 1.1.1.86). Catalysed by ketol-acid reductoisomerase: Dred_0283.
  Alternative to steps 2-3: (S)-2-Acetolactate => (R)-2,3-Dihydroxy-3-methylbutanoate. (R)-2,3-Dihydroxy-3-methylbutanoate + NADP+ <=> (S)-2-Acetolactate + NADPH + H+ (R04439, EC 1.1.1.86). Catalysed by ketol-acid reductoisomerase: Dred_0283.
4) (R)-2,3-Dihydroxy-3-methylbutanoate => 3-Methyl-2-oxobutanoic acid. (R)-2,3-Dihydroxy-3-methylbutanoate <=> 3-Methyl-2-oxobutanoic acid + H2O (R04441, EC 4.2.1.9). Catalysed by dihydroxy-acid dehydratase: Dred_0280.
5) 3-Methyl-2-oxobutanoic acid => L-Valine. L-Valine + 2-Oxoglutarate <=> 3-Methyl-2-oxobutanoic acid + L-Glutamate (R01214, EC 2.6.1.42). Catalysed by branched-chain amino acid aminotransferase: Dred_2144.
6) New starting compound: 2-Oxobutanoate => (S)-2-Aceto-2-hydroxybutanoate. Pyruvate + 2-Oxobutanoate <=> (S)-2-Aceto-2-hydroxybutanoate + CO2 (R08648, EC 2.2.1.6). Catalysed by acetolactate synthase I/II/III large subunit: Dred_0281, Dred_0284; acetolactate synthase I/III small subunit: Dred_0282, Dred_2896.
7) (S)-2-Aceto-2-hydroxybutanoate <=> (R)-3-Hydroxy-3-methyl-2-oxopentanoate (R05069, EC 1.1.1.86). Catalysed by ketol-acid reductoisomerase: Dred_0283.
8) (R)-3-Hydroxy-3-methyl-2-oxopentanoate <=> (R)-2,3-Dihydroxy-3-methylpentanoate. (R)-2,3-Dihydroxy-3-methylpentanoate + NADP+ <=> (R)-3-Hydroxy-3-methyl-2-oxopentanoate + NADPH + H+ (R05068, EC 1.1.1.86). Catalysed by ketol-acid reductoisomerase: Dred_0283.
9) (R)-2,3-Dihydroxy-3-methylpentanoate => (S)-3-Methyl-2-oxopentanoic acid. (R)-2,3-Dihydroxy-3-methylpentanoate <=> (S)-3-Methyl-2-oxopentanoic acid + H2O (R05070, EC 4.2.1.9). Catalysed by dihydroxy-acid dehydratase: Dred_0280.
10) (S)-3-Methyl-2-oxopentanoic acid => L-Isoleucine. L-Isoleucine + 2-Oxoglutarate <=> (S)-3-Methyl-2-oxopentanoic acid + L-Glutamate (R02199, EC 2.6.1.42). Catalysed by branched-chain amino acid aminotransferase: Dred_2144.

Reaction sequence 2:
1) 3-Methyl-2-oxobutanoic acid + Acetyl-CoA => alpha-Isopropylmalate. alpha-Isopropylmalate + CoA <=> Acetyl-CoA + 3-Methyl-2-oxobutanoic acid + H2O (R01213, EC 2.3.3.13). Catalysed by 2-isopropylmalate synthase: Dred_0289, Dred_0285.
2) alpha-Isopropylmalate <=> (2R,3S)-3-Isopropylmalate. alpha-Isopropylmalate <=> 2-Isopropylmaleate + H2O (R03968, EC 4.2.1.33). Catalysed by 3-isopropylmalate/(R)-2-methylmalate dehydratase large subunit: Dred_0286, Dred_2338; 3-isopropylmalate/(R)-2-methylmalate dehydratase small subunit: Dred_0287, Dred_2337. Then: (2R,3S)-3-Isopropylmalate <=> 2-Isopropylmaleate + H2O (R04001, EC 4.2.1.33). Catalysed by 3-isopropylmalate/(R)-2-methylmalate dehydratase large subunit: Dred_0286, Dred_2338; 3-isopropylmalate/(R)-2-methylmalate dehydratase small subunit: Dred_0287, Dred_2337.
3) (2R,3S)-3-Isopropylmalate => 4-Methyl-2-oxopentanoate. (2R,3S)-3-Isopropylmalate + NAD+ <=> (2S)-2-Isopropyl-3-oxosuccinate + NADH + H+ (R04426, EC 1.1.1.85). Catalysed by 3-isopropylmalate dehydrogenase: Dred_0288. Then: 4-Methyl-2-oxopentanoate + CO2 <=> (2S)-2-Isopropyl-3-oxosuccinate (R01652). Non-enzymatic.

Reaction sequence 3 (genes listed for only part of it):
1) Pyruvate => (R)-2-Methylmalate. Reaction R07399. No gene is listed for this step.
2) (R)-2-Methylmalate => 2-Methylmaleate. (R)-2-Methylmalate <=> 2-Methylmaleate + H2O (R03896, EC 4.2.1.35). Catalysed by 3-isopropylmalate/(R)-2-methylmalate dehydratase large subunit: Dred_0286, Dred_2338; 3-isopropylmalate/(R)-2-methylmalate dehydratase small subunit: Dred_0287, Dred_2337.
3) 2-Methylmaleate => D-erythro-3-Methylmalate. 2-Methylmaleate + H2O <=> D-erythro-3-Methylmalate (R03898, EC 4.2.1.35). Catalysed by 3-isopropylmalate/(R)-2-methylmalate dehydratase large subunit: Dred_0286, Dred_2338; 3-isopropylmalate/(R)-2-methylmalate dehydratase small subunit: Dred_0287, Dred_2337.
4) D-erythro-3-Methylmalate => 2-Oxobutanoate. 2-Oxobutanoate + CO2 + NADH + H+ <=> D-erythro-3-Methylmalate + NAD+ (R00994, EC 1.1.1.85). Catalysed by 3-isopropylmalate dehydrogenase: Dred_0288.

Further reactions:
  L-Threonine => 2-Oxobutanoate. L-Threonine <=> 2-Oxobutanoate + Ammonia (R00996, EC 4.3.1.19). Catalysed by threonine dehydratase: Dred_0097.
  L-Leucine <=> 4-Methyl-2-oxopentanoate. L-Leucine + 2-Oxoglutarate <=> 4-Methyl-2-oxopentanoate + L-Glutamate (R01090, EC 2.6.1.42). Catalysed by branched-chain amino acid aminotransferase: Dred_2144.

This pathway is Valine, leucine and isoleucine biosynthesis - Desulforamulus reducens.
KEGG pathway drm00290
Class: Metabolism > Amino acid metabolism

Modules complete in this genome:
  Valine/isoleucine biosynthesis, pyruvate => valine / 2-oxobutanoate => isoleucine (M00019)
  Isoleucine biosynthesis, threonine => 2-oxobutanoate => isoleucine (M00570)
  Leucine biosynthesis, 2-oxoisovalerate => 2-oxoisocaproate (M00432)
